CMP-3-deoxy-D-manno-octulosonate biosynthesis in Roseateles depolymerans

Class: Nucleotide-sugar biosynthesis. Proteins placed by automatic annotation (unreviewed entries).

Sub-pathway: CMP-3-deoxy-D-manno-octulosonate from 3-deoxy-D-manno-octulosonate and CTP
Step 1 of 1: 3-deoxy-manno-octulosonate cytidylyltransferase (EC 2.7.7.38). Genes: kdsB (RD2015_3313, A0A0U3N6E6)
  3-deoxy-alpha-D-manno-oct-2-ulosonate + CTP = CMP-3-deoxy-beta-D-manno-octulosonate + diphosphate [RHEA:23448]
